CMP-3-deoxy-D-manno-octulosonate biosynthesis in Alloprevotella tannerae ATCC 51259

Class: Nucleotide-sugar biosynthesis. Proteins placed by automatic annotation (unreviewed entries).

Sub-pathway: CMP-3-deoxy-D-manno-octulosonate from 3-deoxy-D-manno-octulosonate and CTP
Step 1 of 1: 3-deoxy-manno-octulosonate cytidylyltransferase (EC 2.7.7.38). Genes: kdsB (GCWU000325_00426, C9LE03)
  3-deoxy-alpha-D-manno-oct-2-ulosonate + CTP = CMP-3-deoxy-beta-D-manno-octulosonate + diphosphate [RHEA:23448]
